Protein lipoylation via endogenous pathway in Paramagnetospirillum magnetotacticum MS-1

Class: Protein modification. Proteins placed by automatic annotation (unreviewed entries).

Sub-pathway: protein N(6)-(lipoyl)lysine from octanoyl-[acyl-carrier-protein]
Step 1 of 2: lipoyl(octanoyl) transferase (EC 2.3.1.181). Genes: lipB (CCC_03367, A0A0C2YHH0)
  octanoyl-[ACP] + L-lysyl-[protein] = N(6)-octanoyl-L-lysyl-[protein] + holo-[ACP] + H(+) [RHEA:17665]
Step 2 of 2: lipoyl synthase (EC 2.8.1.8). Genes: lipA (CCC_02217, A0A0C2UB94)
  [[Fe-S] cluster scaffold protein carrying a second [4Fe-4S](2+) cluster] + N(6)-octanoyl-L-lysyl-[protein] + 2 oxidized [2Fe-2S]-[ferredoxin] + 2 S-adenosyl-L-methionine + 4 H(+) = [[Fe-S] cluster scaffold protein] + N(6)-[(R)-dihydrolipoyl]-L-lysyl-[protein] + 4 Fe(3+) + 2 hydrogen sulfide + 2 5'-deoxyadenosine + 2 L-methionine + 2 reduced [2Fe-2S]-[ferredoxin] [RHEA:16585]
